Cell cycle organisation > organellar DNA replication > single-stranded DNA (ssDNA) maintenance > ssDNA-binding protein (OSB)
Spirodela polyrhiza, MapMan bin assignment (PLAZA 5.0)

Identifier: 13.5.5.2
Parent bin: Cell cycle organisation > organellar DNA replication > single-stranded DNA (ssDNA) maintenance

Genes assigned to this bin (3):
- Spipo9G0008800
- Spipo28G0020100
- Spipo2G0120400
